A KEGG organism pathway
Organism: Sanguibacter sp. HDW7 (Prokaryotes > Bacteria > Actinomycetota > Sanguibacter)
Derived from the reference map by orthology, which does not show that the pathway is active here.

[Reaction sequence 1]
Step 1: Ammonia => L-Glutamine. ATP + L-Glutamate + Ammonia <=> ADP + Orthophosphate + L-Glutamine (R00253, EC 6.3.1.2). Catalysed by glutamine synthetase: glnA (G7063_08905), G7063_08920.
Step 2: L-Glutamine => Carbamoyl phosphate. 2 ATP + L-Glutamine + HCO3- + H2O <=> 2 ADP + Orthophosphate + L-Glutamate + Carbamoyl phosphate (R00575, EC 6.3.5.5). Catalysed by carbamoyl-phosphate synthase large subunit: carB (G7063_07920); carbamoyl-phosphate synthase small subunit: carA (G7063_07925).
Step 3: Carbamoyl phosphate => L-Citrulline. Carbamoyl phosphate + L-Ornithine <=> Orthophosphate + L-Citrulline (R01398, EC 2.1.3.3). Catalysed by ornithine carbamoyltransferase: argF (G7063_06745).
Step 4: L-Citrulline => N-(L-Arginino)succinate. ATP + L-Citrulline + L-Aspartate <=> AMP + Diphosphate + N-(L-Arginino)succinate (R01954, EC 6.3.4.5). Catalysed by argininosuccinate synthase: G7063_06755.
Step 5: N-(L-Arginino)succinate => L-Arginine. N-(L-Arginino)succinate <=> Fumarate + L-Arginine (R01086, EC 4.3.2.1). Catalysed by argininosuccinate lyase: argH (G7063_06760).
Step 6: L-Arginine => CO2 + Ammonia. L-Arginine + 2 H2O <=> L-Ornithine + CO2 + 2 Ammonia (R13308, EC 3.5.3.27). Catalysed by arginine dihydrolase: G7063_12000.

[Reaction sequence 2]
Step 1: L-Glutamate => N-Acetyl-L-glutamate. Acetyl-CoA + L-Glutamate <=> CoA + N-Acetyl-L-glutamate (R00259, EC 2.3.1.1). Catalysed by amino-acid N-acetyltransferase: G7063_02160; glutamate N-acetyltransferase / amino-acid N-acetyltransferase: argJ (G7063_06730).
Step 2: N-Acetyl-L-glutamate => N-Acetyl-L-glutamate 5-phosphate. ATP + N-Acetyl-L-glutamate <=> ADP + N-Acetyl-L-glutamate 5-phosphate (R02649, EC 2.7.2.8). Catalysed by acetylglutamate kinase: argB (G7063_06735).
Step 3: N-Acetyl-L-glutamate 5-phosphate => N-Acetyl-L-glutamate 5-semialdehyde. N-Acetyl-L-glutamate 5-semialdehyde + Orthophosphate + NADP+ <=> N-Acetyl-L-glutamate 5-phosphate + NADPH + H+ (R03443, EC 1.2.1.38). Catalysed by N-acetyl-gamma-glutamyl-phosphate reductase: G7063_06725.
Step 4: N-Acetyl-L-glutamate 5-semialdehyde => N-Acetylornithine. N-Acetylornithine + 2-Oxoglutarate <=> N-Acetyl-L-glutamate 5-semialdehyde + L-Glutamate (R02283, EC 2.6.1.11). Catalysed by acetylornithine/N-succinyldiaminopimelate aminotransferase: G7063_06740.
Step 5: N-Acetylornithine <=> L-Ornithine. N-Acetylornithine + L-Glutamate <=> L-Ornithine + N-Acetyl-L-glutamate (R02282, EC 2.3.1.35). Catalysed by glutamate N-acetyltransferase / amino-acid N-acetyltransferase: argJ.

[Further reactions]
* Ammonia <=> Carbamoyl phosphate. ATP + Ammonia + HCO3- <=> ADP + Carbamoyl phosphate + H2O (R00150, EC 2.7.2.2). Catalysed by carbamate kinase: G7063_12405.
* L-Glutamate <=> Ammonia. L-Glutamate + NADP+ + H2O <=> 2-Oxoglutarate + Ammonia + NADPH + H+ (R00248, EC 1.4.1.4). Catalysed by glutamate dehydrogenase (NADP+): gdhA (G7063_13425).
* L-Glutamine => Ammonia. L-Glutamine + H2O <=> L-Glutamate + Ammonia (R00256, EC 3.5.1.2, 6.3.5.5). Catalysed by glutaminase: glsA (G7063_02030); carbamoyl-phosphate synthase large subunit: carB; carbamoyl-phosphate synthase small subunit: carA; phosphoribosylformylglycinamidine synthase subunit PurQ / glutaminase: purQ (G7063_13630).
* 2-Oxoglutarate => L-Glutamate. L-Alanine + 2-Oxoglutarate <=> Pyruvate + L-Glutamate (R00258, EC 2.6.1.2). Catalysed by alanine-synthesizing transaminase: G7063_11460.

This pathway is Arginine biosynthesis - Sanguibacter sp. HDW7.
KEGG pathway sanw00220
Class: Metabolism > Amino acid metabolism

[Modules complete in this genome]
* Ornithine biosynthesis, glutamate => ornithine (M00028)
* Arginine biosynthesis, ornithine => arginine (M00844)
* Ornithine-ammonia cycle (M00978)
